1-deoxy-D-xylulose 5-phosphate biosynthesis in Pedobacter ginsenosidimutans

Class: Metabolic intermediate biosynthesis. Proteins placed by automatic annotation (unreviewed entries).

Sub-pathway: 1-deoxy-D-xylulose 5-phosphate from D-glyceraldehyde 3-phosphate and pyruvate
Step 1 of 1: 1-deoxy-D-xylulose-5-phosphate synthase (EC 2.2.1.7). Genes: dxs (ASU31_01720, A0A0T5VVX9)
  D-glyceraldehyde 3-phosphate + pyruvate + H(+) = 1-deoxy-D-xylulose 5-phosphate + CO2 [RHEA:12605]
